A KEGG organism pathway
Organism: Lelliottia amnigena (Prokaryotes > Bacteria > Enterobacteria > Lelliottia)
The steps and any description are KEGG's general ones. This genome's genes are matched to them by orthology.

Genes:
* A8A57_20835: undecaprenyl-phosphate alpha-N-acetylglucosaminyl 1-phosphate transferase [K02851; EC 2.7.8.33, 2.7.8.35]

The pathway described above: O-Antigen repeat unit biosynthesis - Lelliottia amnigena
KEGG pathway laz00542
Class: Metabolism > Glycan biosynthesis and metabolism
